Organism: Aquitalea magnusonii. Proteins placed by automatic annotation (unreviewed entries).

Sub-pathway: acetoacetate from (S)-3-hydroxy-3-methylglutaryl-CoA
Step 1 of 1: hydroxymethylglutaryl-CoA lyase (EC 4.1.3.4). Genes: DFR38_105151 (A0A318JFW6)
  (3S)-3-hydroxy-3-methylglutaryl-CoA = acetoacetate + acetyl-CoA [RHEA:24404]

Pathway: (S)-3-hydroxy-3-methylglutaryl-CoA degradation (metabolic intermediate metabolism) in Aquitalea magnusonii.
